A KEGG organism pathway
Organism: Usitatibacter palustris (Prokaryotes > Bacteria > Betaproteobacteria > Usitatibacter)
Projected from a reference pathway through KEGG orthologs, so not all of it need apply to this organism.

## Genes
- rnc (DSM104440_02122): Ribonuclease 3 [K03685; EC 3.1.26.3]
- orn (DSM104440_01335): Oligoribonuclease [K13288; EC 3.1.-.-]

The pathway described above: Ribosome biogenesis in eukaryotes - Usitatibacter palustris
KEGG pathway upl03008
Class: Genetic Information Processing > Translation

Ribosomes are the cellular factories responsible for making proteins. In eukaryotes, ribosome biogenesis involves the production and correct assembly of four rRNAs and about 80 ribosomal proteins. It requires hundreds of factors not present in the mature particle. In the absence of these proteins, ribosome biogenesis is stalled and cell growth is terminated even under optimal growth conditions. The primary pre-rRNA transcript is assembled into the 90S pre-ribosome, which contains both 40S and 60S assembly factors. Within this complex, the pre-rRNA is cleaved. pre-60S ribosomes are subjected to several sequential processing steps in the nucleoplasm involving numerous assembly intermediates before it is exported to the cytoplasm and matured into the 60S ribosomal subunit. The pre-40S ribosome is matured to the small ribosomal subunit in the cytoplasm by cleavage.
